Path2Models BMID000000141157: Cyanoamino acid metabolism
Organism: Rickettsia africae (strain ESF-5)
6 reactions and 4 genes.
The model assigns no subsystems; reactions are grouped by the KEGG pathway of their KEGG reaction, so a group may be only a fragment of its pathway. Arrows are two-way because the pipeline did not curate directions.

- (6R)-5,10-methylenetetrahydrofolate + H2O + glycine ⇌ L-serine + (6S)-5,6,7,8-tetrahydrofolate in the intracellular. 5,10-Methylenetetrahydrofolate:glycine hydroxymethyltransferase (EC 2.1.2.1), encoded by RAF_ORF1044 or MetaCyc_GJCT_969_MONOMER. KEGG R00945.
- H2O + linamarin ⇌ beta-D-glucose + 2-hydroxy-2-methylpropanenitrile in the intracellular. RXN-5341.c (EC 3.2.1.21), encoded by RAF_ORF0992 or MetaCyc_GJCT_926_MONOMER. KEGG R10040.
- beta-D-glucose + (2R)-2-hydroxy-2-methylbutanenitrile ⇌ lotaustralin + H2O in the intracellular. RXN-9674.c (EC 3.2.1.21), encoded by RAF_ORF0992 or MetaCyc_GJCT_926_MONOMER. KEGG R10039.
- H2O + dhurrin ⇌ beta-D-glucose + (S)-4-hydroxymandelonitrile in the intracellular. RXN-9588.c (EC 3.2.1.-, 3.2.1.21), encoded by RAF_ORF0992. KEGG R10035.
- H2O + (R)-amygdalin ⇌ (R)-prunasin + D-glucopyranose in the intracellular. amygdalin beta-glucosidase (EC 3.2.1.117, 3.2.1.21), encoded by RAF_ORF0992. KEGG R02985.
- H2O + (R)-prunasin ⇌ mandelonitrile + D-glucopyranose in the intracellular. (R)-Prunasin beta-D-glucohydrolase (EC 3.2.1.118, 3.2.1.21), encoded by RAF_ORF0992. KEGG R02558.

Genes: RAF_ORF1044, MetaCyc_GJCT_969_MONOMER, RAF_ORF0992, MetaCyc_GJCT_926_MONOMER